# Flavonoid biosynthesis - Arachis duranensis
KEGG pathway adu00941
Organism: Arachis duranensis (Eukaryotes > Plants > Eudicots > Pea family)
Derived from the reference map by orthology, which does not show that the pathway is active here.
Only part of this genome's gene assignments is listed here.
Class: Metabolism > Biosynthesis of other secondary metabolites

Flavonoid biosynthesis, naringenin => pelargonidin (module M00138, complete in this genome)
(1) Naringenin => Dihydrokaempferol. Naringenin + 2-Oxoglutarate + Oxygen <=> Dihydrokaempferol + Succinate + CO2 (R02444, EC 1.14.11.9). Catalysed by naringenin 3-dioxygenase: 107476683, 127743933.
(2) Dihydrokaempferol => cis-3,4-Leucopelargonidin. cis-3,4-Leucopelargonidin + NADP+ <=> Dihydrokaempferol + NADPH + H+ (R03123, EC 1.1.1.219). Catalysed by bifunctional dihydroflavonol 4-reductase/flavanone 4-reductase: 107495990.
(3) cis-3,4-Leucopelargonidin => Pelargonidin. cis-3,4-Leucopelargonidin + 2-Oxoglutarate + Oxygen <=> Pelargonidin + Succinate + CO2 + 2 H2O (R04276, EC 1.14.20.4). Catalysed by anthocyanidin synthase: 107488173.

Flavanone biosynthesis, p-coumaroyl-CoA => liquiritigenin (module M00940, complete in this genome)
(1) p-Coumaroyl-CoA => Isoliquiritigenin. p-Coumaroyl-CoA + 3 Malonyl-CoA + NADPH + H+ <=> Isoliquiritigenin + 4 CoA + 3 CO2 + NADP+ + H2O (R06568, EC 2.3.1.170). Catalysed by chalcone synthase: 107466501, 107477342, 107482389, 107483282, 107483283, 107483284, 107483286, 107483290, 107483324, 107483325, 107483326, 107483328, 107483331, 107483332, 107483333, 107483335, 107483336, 107483337, 107483339, 107483344, 107488455, 107488457, 107494609, 127746490; chalcone reductase: 107464343, 107478821, 107496024.
(2) Isoliquiritigenin <=> Liquiritigenin (R06556, EC 5.5.1.6). Catalysed by chalcone isomerase: 107467625, 107467674, 107467675, 107470197.

Further reactions
Naringenin => Eriodictyol. Naringenin + [Reduced NADPH---hemoprotein reductase] + Oxygen <=> Eriodictyol + [Oxidized NADPH---hemoprotein reductase] + H2O (R02442, EC 1.14.14.82). Catalysed by flavonoid 3'-monooxygenase: 107471019.
Eriodictyol => Taxifolin. Eriodictyol + 2-Oxoglutarate + Oxygen <=> Taxifolin + Succinate + CO2 (R03640, EC 1.14.11.9). Catalysed by naringenin 3-dioxygenase: 107476683, 127743933.
Taxifolin => Quercetin. Taxifolin + 2-Oxoglutarate + Oxygen <=> Quercetin + Succinate + CO2 + H2O (R02160, EC 1.14.20.6). Catalysed by flavonol synthase: 107458261, 107465302.
Taxifolin => Leucocyanidin. Leucocyanidin + NADP+ <=> Taxifolin + NADPH + H+ (R03636, EC 1.1.1.219). Catalysed by bifunctional dihydroflavonol 4-reductase/flavanone 4-reductase: 107495990.
Leucocyanidin => Cyanidin. Cyanidin + Succinate + CO2 + 2 H2O <=> Leucocyanidin + 2-Oxoglutarate + Oxygen + H+ (R05036, EC 1.14.20.4). Catalysed by anthocyanidin synthase: 107488173.
Cyanidin => (-)-Epicatechin. (-)-Epicatechin + 2 NADP+ <=> Cyanidin + 2 NADPH + H+ (R06542, EC 1.3.1.77). Catalysed by anthocyanidin reductase: 107480609.
Leucocyanidin => Taxifolin. Leucocyanidin + 2-Oxoglutarate + Oxygen <=> Taxifolin + Succinate + CO2 + H2O (R05723, EC 1.14.20.4). Catalysed by anthocyanidin synthase: 107488173.
Dihydromyricetin => Leucodelphinidin. Leucodelphinidin + NADP+ <=> Dihydromyricetin + NADPH + H+ (R05038, EC 1.1.1.219). Catalysed by bifunctional dihydroflavonol 4-reductase/flavanone 4-reductase: 107495990.
Leucodelphinidin => Delphinidin. Delphinidin + Succinate + CO2 + 2 H2O <=> Leucodelphinidin + 2-Oxoglutarate + Oxygen + H+ (R05037, EC 1.14.20.4). Catalysed by anthocyanidin synthase: 107488173.
Delphinidin => (-)-Epigallocatechin. (-)-Epigallocatechin + 2 NADP+ <=> Delphinidin + 2 NADPH + H+ (R06543, EC 1.3.1.77). Catalysed by anthocyanidin reductase: 107480609.
Leucodelphinidin => (+)-Gallocatechin. Leucodelphinidin + NADPH + H+ <=> (+)-Gallocatechin + NADP+ + H2O (R06533, EC 1.17.1.3). Catalysed by leucoanthocyanidin reductase: 107491282.
Dihydromyricetin => Myricetin. Dihydromyricetin + 2-Oxoglutarate + Oxygen <=> Myricetin + Succinate + CO2 + H2O (R06539, EC 1.14.20.6). Catalysed by flavonol synthase: 107458261, 107465302.
Leucocyanidin => (+)-Catechin. Leucocyanidin + NADPH + H+ <=> (+)-Catechin + NADP+ + H2O (R06532, EC 1.17.1.3). Catalysed by leucoanthocyanidin reductase: 107491282.
Eriodictyol => Luteoforol. Luteoforol + NADP+ <=> Eriodictyol + NADPH + H+ (R04901, EC 1.1.1.234). Catalysed by bifunctional dihydroflavonol 4-reductase/flavanone 4-reductase: 107495990.
Pentahydroxyflavanone => Dihydromyricetin. Pentahydroxyflavanone + 2-Oxoglutarate + Oxygen <=> Dihydromyricetin + Succinate + CO2 (R05039, EC 1.14.11.9). Catalysed by naringenin 3-dioxygenase: 107476683, 127743933.
Eriodictyol => Luteolin. Eriodictyol + [Reduced NADPH---hemoprotein reductase] + Oxygen <=> Luteolin + [Oxidized NADPH---hemoprotein reductase] + 2 H2O (R12279, EC 1.14.19.76). Catalysed by flavone synthase II: 107477091.
Apigenin => Luteolin. Apigenin + [Reduced NADPH---hemoprotein reductase] + Oxygen <=> Luteolin + [Oxidized NADPH---hemoprotein reductase] + H2O (R06537, EC 1.14.14.82). Catalysed by flavonoid 3'-monooxygenase: 107471019.
Naringenin => Apiforol. Naringenin + NADPH + H+ <=> Apiforol + NADP+ (R06610, EC 1.1.1.234). Catalysed by bifunctional dihydroflavonol 4-reductase/flavanone 4-reductase: 107495990.
Naringenin => Apigenin. Naringenin + [Reduced NADPH---hemoprotein reductase] + Oxygen <=> Apigenin + [Oxidized NADPH---hemoprotein reductase] + 2 H2O (R12278, EC 1.14.19.76). Catalysed by flavone synthase II: 107477091.
Dihydrokaempferol => Taxifolin. Dihydrokaempferol + [Reduced NADPH---hemoprotein reductase] + Oxygen <=> Taxifolin + [Oxidized NADPH---hemoprotein reductase] + H2O (R03124, EC 1.14.14.82). Catalysed by flavonoid 3'-monooxygenase: 107471019.
Dihydrokaempferol => Kaempferol. Dihydrokaempferol + 2-Oxoglutarate + Oxygen <=> Kaempferol + Succinate + CO2 + H2O (R03126, EC 1.14.20.6). Catalysed by flavonol synthase: 107458261, 107465302.
Kaempferol => Quercetin. Kaempferol + [Reduced NADPH---hemoprotein reductase] + Oxygen <=> Quercetin + [Oxidized NADPH---hemoprotein reductase] + H2O (R06538, EC 1.14.14.82). Catalysed by flavonoid 3'-monooxygenase: 107471019.
cis-3,4-Leucopelargonidin => Dihydrokaempferol. cis-3,4-Leucopelargonidin + 2-Oxoglutarate + Oxygen <=> Dihydrokaempferol + Succinate + CO2 + H2O (R06540, EC 1.14.20.4). Catalysed by anthocyanidin synthase: 107488173.
cis-3,4-Leucopelargonidin => Afzelechin. cis-3,4-Leucopelargonidin + NADPH + H+ <=> Afzelechin + NADP+ + H2O (R06615, EC 1.17.1.3). Catalysed by leucoanthocyanidin reductase: 107491282.
Pelargonidin => (-)-Epiafzelechin. (-)-Epiafzelechin + 2 NADP+ <=> Pelargonidin + 2 NADPH + H+ (R06541, EC 1.3.1.77). Catalysed by anthocyanidin reductase: 107480609.
p-Coumaroyl-CoA => Naringenin chalcone. p-Coumaroyl-CoA + 3 Malonyl-CoA <=> Naringenin chalcone + 4 CoA + 3 CO2 (R01613, EC 2.3.1.74). Catalysed by chalcone synthase: 107466501, 107477342, 107482389, 107483282, 107483283, 107483284, 107483286, 107483290, 107483324, 107483325, 107483326, 107483328, 107483331, 107483332, 107483333, 107483335, 107483336, 107483337, 107483339, 107483344, 107488455, 107488457, 107494609, 127746490.
Naringenin chalcone => Naringenin. Naringenin <=> Naringenin chalcone (R02446, EC 5.5.1.6). Catalysed by chalcone isomerase: 107467625, 107467674, 107467675, 107470197.
p-Coumaroyl-CoA => 4-Coumaroylshikimate. p-Coumaroyl-CoA + Shikimate <=> CoA + 4-Coumaroylshikimate (R02416, EC 2.3.1.133). Catalysed by shikimate O-hydroxycinnamoyltransferase: 107461280, 107463770, 107464487, 107468945, 107474816, 107475054, 107478904, 107494459, 107494461, 107494473, 107494576.
4-Coumaroylshikimate => 5-O-Caffeoylshikimic acid. 4-Coumaroylshikimate + [Reduced NADPH---hemoprotein reductase] + Oxygen <=> 5-O-Caffeoylshikimic acid + [Oxidized NADPH---hemoprotein reductase] + H2O (R06582, EC 1.14.14.96). Catalysed by 5-O-(4-coumaroyl)-D-quinate 3'-monooxygenase: 107494128.
5-O-Caffeoylshikimic acid => Caffeoyl-CoA. 5-O-Caffeoylshikimic acid + CoA <=> Caffeoyl-CoA + Shikimate (R07433, EC 2.3.1.133). Catalysed by shikimate O-hydroxycinnamoyltransferase: 107461280, 107463770, 107464487, 107468945, 107474816, 107475054, 107478904, 107494459, 107494461, 107494473, 107494576.
Caffeoyl-CoA => Feruloyl-CoA. S-Adenosyl-L-methionine + Caffeoyl-CoA <=> S-Adenosyl-L-homocysteine + Feruloyl-CoA (R01942, EC 2.1.1.104). Catalysed by caffeoyl-CoA O-methyltransferase: 107469696, 107474667, 107479787, 107479796, 107490158.
Feruloyl-CoA => Homoeriodictyol chalcone. Feruloyl-CoA + 3 Malonyl-CoA <=> Homoeriodictyol chalcone + 4 CoA + 3 CO2 (R07989, EC 2.3.1.74). Catalysed by chalcone synthase: 107466501, 107477342, 107482389, 107483282, 107483283, 107483284, 107483286, 107483290, 107483324, 107483325, 107483326, 107483328, 107483331, 107483332, 107483333, 107483335, 107483336, 107483337, 107483339, 107483344, 107488455, 107488457, 107494609, 127746490.
Caffeoyl-CoA => Eriodictyol chalcone. Caffeoyl-CoA + 3 Malonyl-CoA <=> Eriodictyol chalcone + 4 CoA + 3 CO2 (R07988, EC 2.3.1.74). Catalysed by chalcone synthase: 107466501, 107477342, 107482389, 107483282, 107483283, 107483284, 107483286, 107483290, 107483324, 107483325, 107483326, 107483328, 107483331, 107483332, 107483333, 107483335, 107483336, 107483337, 107483339, 107483344, 107488455, 107488457, 107494609, 127746490.
p-Coumaroyl-CoA => p-Coumaroyl quinic acid. p-Coumaroyl-CoA + Quinate <=> CoA + p-Coumaroyl quinic acid (R07432, EC 2.3.1.133). Catalysed by shikimate O-hydroxycinnamoyltransferase: 107461280, 107463770, 107464487, 107468945, 107474816, 107475054, 107478904, 107494459, 107494461, 107494473, 107494576.
p-Coumaroyl quinic acid => Chlorogenate. p-Coumaroyl quinic acid + [Reduced NADPH---hemoprotein reductase] + Oxygen <=> Chlorogenate + [Oxidized NADPH---hemoprotein reductase] + H2O (R04342, EC 1.14.14.96). Catalysed by 5-O-(4-coumaroyl)-D-quinate 3'-monooxygenase: 107494128.
Chlorogenate => Caffeoyl-CoA. Caffeoyl-CoA + Quinate <=> CoA + Chlorogenate (R01945, EC 2.3.1.133). Catalysed by shikimate O-hydroxycinnamoyltransferase: 107461280, 107463770, 107464487, 107468945, 107474816, 107475054, 107478904, 107494459, 107494461, 107494473, 107494576.
Dihydro-4-coumaroyl-CoA => Phloretin. Dihydro-4-coumaroyl-CoA + 3 Malonyl-CoA <=> Phloretin + 4 CoA + 3 CO2 (R12117, EC 2.3.1.74). Catalysed by chalcone synthase: 107466501, 107477342, 107482389, 107483282, 107483283, 107483284, 107483286, 107483290, 107483324, 107483325, 107483326, 107483328, 107483331, 107483332, 107483333, 107483335, 107483336, 107483337, 107483339, 107483344, 107488455, 107488457, 107494609, 127746490.
Phloretin => Phlorizin. UDP-glucose + Phloretin <=> UDP + Phlorizin (R12088, EC 2.4.1.357). Catalysed by phlorizin synthase: 107491529.
Butein <=> Butin (R07995, EC 5.5.1.6). Catalysed by chalcone isomerase: 107467625, 107467674, 107467675, 107470197.
Butin => Fustin. Butin + 2-Oxoglutarate + Oxygen <=> Fustin + Succinate + CO2 (R07997, EC 1.14.11.9). Catalysed by naringenin 3-dioxygenase: 107476683, 127743933.
Fustin => Fisetinidol-4beta-ol. Fisetinidol-4beta-ol + NADP+ <=> Fustin + NADPH + H+ (R07999, EC 1.1.1.219). Catalysed by bifunctional dihydroflavonol 4-reductase/flavanone 4-reductase: 107495990.
Liquiritigenin => Garbanzol. Liquiritigenin + 2-Oxoglutarate + Oxygen <=> Garbanzol + Succinate + CO2 (R07996, EC 1.14.11.9). Catalysed by naringenin 3-dioxygenase: 107476683, 127743933.
Garbanzol => 5-Deoxyleucopelargonidin. 5-Deoxyleucopelargonidin + NADP+ <=> Garbanzol + NADPH + H+ (R07998, EC 1.1.1.219). Catalysed by bifunctional dihydroflavonol 4-reductase/flavanone 4-reductase: 107495990.
Garbanzol => Fustin. Garbanzol + [Reduced NADPH---hemoprotein reductase] + Oxygen <=> Fustin + [Oxidized NADPH---hemoprotein reductase] + H2O (R08032, EC 1.14.14.82). Catalysed by flavonoid 3'-monooxygenase: 107471019.
Liquiritigenin => Butin. Liquiritigenin + [Reduced NADPH---hemoprotein reductase] + Oxygen <=> Butin + [Oxidized NADPH---hemoprotein reductase] + H2O (R08002, EC 1.14.14.82). Catalysed by flavonoid 3'-monooxygenase: 107471019.
Liquiritigenin => 7,4'-Dihydroxyflavone. Liquiritigenin + [Reduced NADPH---hemoprotein reductase] + Oxygen <=> 7,4'-Dihydroxyflavone + [Oxidized NADPH---hemoprotein reductase] + 2 H2O (R12277, EC 1.14.19.76). Catalysed by flavone synthase II: 107477091.
Cinnamoyl-CoA => Pinocembrin chalcone. Cinnamoyl-CoA + 3 Malonyl-CoA <=> Pinocembrin chalcone + 4 CoA + 3 CO2 (R07987, EC 2.3.1.74). Catalysed by chalcone synthase: 107466501, 107477342, 107482389, 107483282, 107483283, 107483284, 107483286, 107483290, 107483324, 107483325, 107483326, 107483328, 107483331, 107483332, 107483333, 107483335, 107483336, 107483337, 107483339, 107483344, 107488455, 107488457, 107494609, 127746490.
Pinocembrin chalcone <=> Pinocembrin (R07990, EC 5.5.1.6). Catalysed by chalcone isomerase: 107467625, 107467674, 107467675, 107470197.
Pinocembrin => Pinobanksin. Pinocembrin + 2-Oxoglutarate + Oxygen <=> Pinobanksin + Succinate + CO2 (R07993, EC 1.14.11.9). Catalysed by naringenin 3-dioxygenase: 107476683, 127743933.
Pinobanksin => Galangin. Pinobanksin + 2-Oxoglutarate + Oxygen <=> Galangin + Succinate + CO2 + H2O (R08082, EC 1.14.20.6). Catalysed by flavonol synthase: 107458261, 107465302.
Cinnamoyl-CoA => p-Coumaroyl-CoA. Cinnamoyl-CoA + [Reduced NADPH---hemoprotein reductase] + Oxygen <=> p-Coumaroyl-CoA + [Oxidized NADPH---hemoprotein reductase] + H2O (R08815, EC 1.14.14.91). Catalysed by trans-cinnamate 4-monooxygenase: 107458104, 107467573, 107474042.

Modules complete in this genome
Flavanone biosynthesis, phenylalanine => naringenin (M00137)
Flavonoid biosynthesis, naringenin => pelargonidin (M00138)
Flavanone biosynthesis, p-coumaroyl-CoA => liquiritigenin (M00940)
